Fructose and mannose metabolism - Aquimarina sp. BL5
KEGG pathway aqb00051
Organism: Aquimarina sp. BL5 (Prokaryotes > Bacteria > Bacteroidota > Aquimarina)
Derived from the reference map by orthology, which does not show that the pathway is active here.
Class: Metabolism > Carbohydrate metabolism

## GDP-Man biosynthesis, Fru-6P => GDP-Man (module M01000, complete in this genome)
1) D-Fructose 6-phosphate <=> D-Mannose 6-phosphate. D-Mannose 6-phosphate <=> D-Fructose 6-phosphate (R00772, EC 5.3.1.8). Catalysed by mannose-6-phosphate isomerase: D1818_08365, D1818_17730.
2) D-Mannose 6-phosphate <=> D-Mannose 1-phosphate (R01818, EC 5.4.2.8). Catalysed by phosphomannomutase: glmM (D1818_23915).
3) D-Mannose 1-phosphate => GDP-mannose. GTP + D-Mannose 1-phosphate <=> Diphosphate + GDP-mannose (R00885, EC 2.7.7.13). Catalysed by mannose-1-phosphate guanylyltransferase: D1818_19065.

## GDP-6-deoxy-Tal biosynthesis, GDP-Man => GDP-6-deoxy-Tal (module M01019, complete in this genome)
1) GDP-mannose => GDP-4-dehydro-6-deoxy-D-mannose. GDP-mannose <=> GDP-4-dehydro-6-deoxy-D-mannose + H2O (R00888, EC 4.2.1.47). Catalysed by GDPmannose 4,6-dehydratase: gmd (D1818_14320).
2) GDP-4-dehydro-6-deoxy-D-mannose => GDP-6-deoxy-D-talose. GDP-6-deoxy-D-talose + NAD+ <=> GDP-4-dehydro-6-deoxy-D-mannose + NADH + H+ (R03396, EC 1.1.1.135). Catalysed by GDP-6-deoxy-D-talose 4-dehydrogenase: D1818_14315. Alternatively: GDP-6-deoxy-D-talose + NADP+ <=> GDP-4-dehydro-6-deoxy-D-mannose + NADPH + H+ (R03398, EC 1.1.1.135). Catalysed by GDP-6-deoxy-D-talose 4-dehydrogenase: D1818_14315.

## Further reactions
- D-Fructose => D-Fructose 6-phosphate. ATP + D-Fructose <=> ADP + D-Fructose 6-phosphate (R00760, EC 2.7.1.4). Catalysed by fructokinase: D1818_06255.
- D-Fructose 6-phosphate => D-Fructose 1,6-bisphosphate. ATP + D-Fructose 6-phosphate <=> ADP + D-Fructose 1,6-bisphosphate (R00756, EC 2.7.1.11). Catalysed by 6-phosphofructokinase 1: pfkA (D1818_22990), pfkA (D1818_25010).
- D-Fructose 1,6-bisphosphate => D-Fructose 6-phosphate. D-Fructose 1,6-bisphosphate + H2O <=> D-Fructose 6-phosphate + Orthophosphate (R00762, EC 3.1.3.11). Catalysed by fructose-1,6-bisphosphatase I: D1818_12710.
- D-Fructose 1,6-bisphosphate <=> D-Glyceraldehyde 3-phosphate. D-Fructose 1,6-bisphosphate <=> Glycerone phosphate + D-Glyceraldehyde 3-phosphate (R01068, EC 4.1.2.13). Catalysed by fructose-bisphosphate aldolase, class II: D1818_09430.
- D-Glyceraldehyde 3-phosphate <=> Glycerone phosphate (R01015, EC 5.3.1.1). Catalysed by triosephosphate isomerase (TIM): D1818_20180.
- D-Fructose 1-phosphate <=> Glycerone phosphate + D-Glyceraldehyde (R02568, EC 4.1.2.13). Catalysed by fructose-bisphosphate aldolase, class II: D1818_09430.
- (Alginate)n <=> Oligouronide with 4-deoxy-alpha-L-erythro-hex-4-enopyranuronosyl group (R03706, EC 4.2.2.3). Catalysed by poly(beta-D-mannuronate) lyase: D1818_06335, D1818_19265.
- 1,4-beta-D-Mannan => D-Mannose. 1,4-beta-D-Mannan + (n-1) H2O <=> n D-Mannose (R01332, EC 3.2.1.78). Catalysed by mannan endo-1,4-beta-mannosidase: D1818_04175; mannan endo-1,4-beta-mannosidase: D1818_21435.
- alpha-D-Glucose <=> D-Fructose (R00878, EC 5.3.1.5). Catalysed by xylose isomerase: xylA (D1818_05235), xylA (D1818_15050).
- D-Allose 6-phosphate <=> D-Allulose 6-phosphate (R09030, EC 5.3.1.6). Catalysed by ribose 5-phosphate isomerase B: rpiB (D1818_14630).
- L-Fucono-1,5-lactone => L-Fuconate. L-Fucono-1,5-lactone + H2O <=> L-Fuconate (R10689, EC 3.1.1.120). Catalysed by L-fucono-1,5-lactonase: D1818_05205.
- beta-L-Fucopyranose => L-Fucono-1,5-lactone. beta-L-Fucopyranose + NADP+ <=> L-Fucono-1,5-lactone + NADPH + H+ (R13105, EC 1.1.1.435). Catalysed by L-fucose dehydrogenase: D1818_05210.
- D-Mannitol 1-phosphate <=> Mannitol. D-Mannitol 1-phosphate + H2O <=> Mannitol + Orthophosphate (R02167, EC 3.1.3.22). Catalysed by mannitol-1-/sugar-/sorbitol-6-/2-deoxyglucose-6-phosphatase: D1818_22140.

## Other genes on the map
- D1818_05220: L-rhamnose mutarotase [K29028; EC 5.1.3.29]

## Modules complete in this genome
- GDP-Man biosynthesis, Fru-6P => GDP-Man (M01000)
- GDP-6-deoxy-Tal biosynthesis, GDP-Man => GDP-6-deoxy-Tal (M01019)
